Pyridoxine 5'-phosphate biosynthesis in Polynucleobacter kasalickyi

Class: Cofactor biosynthesis. Proteins placed by automatic annotation (unreviewed entries).

Sub-pathway: pyridoxine 5'-phosphate from D-erythrose 4-phosphate
Step 3 of 5: phosphoserine transaminase (EC 2.6.1.52). Genes: serC (SAMN06296008_102195, A0A1W1YAY9)
  O-phospho-L-serine + 2-oxoglutarate = 3-phosphooxypyruvate + L-glutamate [RHEA:14329]
  4-(phosphooxy)-L-threonine + 2-oxoglutarate = (R)-3-hydroxy-2-oxo-4-phosphooxybutanoate + L-glutamate [RHEA:16573]
Step 4 of 5: 4-hydroxythreonine-4-phosphate dehydrogenase (EC 1.1.1.262). Genes: pdxA (SAMN06296008_103214, A0A1W1YNE0)
  4-(phosphooxy)-L-threonine + NAD(+) = 3-amino-2-oxopropyl phosphate + CO2 + NADH [RHEA:32275]
Step 5 of 5: pyridoxine 5'-phosphate synthase (EC 2.6.99.2). Genes: pdxJ (SAMN06296008_102257, A0A1W1YCS4)
  3-amino-2-oxopropyl phosphate + 1-deoxy-D-xylulose 5-phosphate = pyridoxine 5'-phosphate + phosphate + 2 H2O + H(+) [RHEA:15265]
